Organism: Sitophilus oryzae. Proteins placed by automatic annotation (unreviewed entries).

Sub-pathway: protoheme from protoporphyrin-IX
Step 1 of 1: protoporphyrin ferrochelatase (EC 4.98.1.1). Genes: LOC115875057 (A0A6J2X5S5)
  heme b + 2 H(+) = protoporphyrin IX + Fe(2+) [RHEA:22584]

Pathway: protoheme biosynthesis (porphyrin-containing compound metabolism) in Sitophilus oryzae.
